Phosphatidylglycerol biosynthesis in Tritonibacter horizontis

Class: Phospholipid metabolism. Proteins placed by automatic annotation (unreviewed entries).

Sub-pathway: phosphatidylglycerol from CDP-diacylglycerol
Step 2 of 2: phosphatidylglycerophosphatase (EC 3.1.3.27). Genes: pgpA (TRIHO_25160, A0A132BWG7)
  a 1,2-diacyl-sn-glycero-3-phospho-(1'-sn-glycero-3'-phosphate) + H2O = a 1,2-diacyl-sn-glycero-3-phospho-(1'-sn-glycerol) + phosphate [RHEA:33751]
